Lipoprotein biosynthesis (diacylglyceryl transfer) in Qipengyuania oceanensis

Class: Protein modification. Proteins placed by automatic annotation (unreviewed entries).

Member: phosphatidylglycerol--prolipoprotein diacylglyceryl transferase (EC 2.5.1.145). Genes: lgt (GRI48_09695, A0A844YK17)
  L-cysteinyl-[prolipoprotein] + a 1,2-diacyl-sn-glycero-3-phospho-(1'-sn-glycerol) = an S-1,2-diacyl-sn-glyceryl-L-cysteinyl-[prolipoprotein] + sn-glycerol 1-phosphate + H(+) [RHEA:56712]
